Pathway: Flagellar assembly - Providencia huaxiensis
KEGG pathway prq02040
Organism: Providencia huaxiensis (Prokaryotes > Bacteria > Enterobacteria > Providencia)
The steps and any description are KEGG's general ones. This genome's genes are matched to them by orthology.
Class: Cellular Processes > Cell motility

Genes
* fliE (CYG50_08550): flagellar hook-basal body complex protein FliE [K02408]
* fliF (CYG50_08555): flagellar basal body M-ring protein FliF [K02409]
* fliG (CYG50_08560): flagellar motor switch protein FliG [K02410]
* fliH (CYG50_08565): flagellar assembly protein FliH [K02411]
* fliI (CYG50_08570): flagellum-specific ATP synthase FliI [K02412; EC 7.4.2.8]
* fliJ (CYG50_08575): flagella biosynthesis chaperone FliJ [K02413]
* CYG50_08580: flagellar hook-length control protein FliK [K02414]
* fliL (CYG50_08585): flagellar basal body-associated protein FliL [K02415]
* fliM (CYG50_08590): flagellar motor switch protein FliM [K02416]
* fliN (CYG50_08595): flagellar motor switch protein FliN [K02417]
* fliO (CYG50_08600): flagellar biosynthetic protein FliO [K02418]
* fliP (CYG50_08605): flagellar type III secretion system pore protein FliP [K02419]
* fliQ (CYG50_08610): flagellar biosynthesis protein FliQ [K02420]
* fliR (CYG50_08615): flagellar type III secretion system protein FliR [K02421]
* flhA (CYG50_08755): flagellar biosynthesis protein FlhA [K02400]
* flhB (CYG50_08760): flagellar type III secretion system protein FlhB [K02401]
* flgA (CYG50_08730): flagellar basal body P-ring formation protein FlgA [K02386]
* flgB (CYG50_08725): flagellar basal body rod protein FlgB [K02387]
* flgC (CYG50_08720): flagellar basal body rod protein FlgC [K02388]
* CYG50_08715: flagellar basal-body rod modification protein [K02389]
* CYG50_08710: flagellar hook protein FlgE [K02390]
* CYG50_08705: flagellar hook-basal body complex protein [K02391]
* flgG (CYG50_08700): flagellar basal-body rod protein FlgG [K02392]
* flgH (CYG50_08695): flagellar basal body L-ring protein FlgH [K02393]
* CYG50_08690: flagellar basal body P-ring protein FlgI [K02394]
* flgJ (CYG50_08685): flagellar assembly peptidoglycan hydrolase FlgJ [K02395]
* flgK (CYG50_08680): flagellar hook-associated protein FlgK [K02396]
* flgL (CYG50_08675): flagellar hook-filament junction protein FlgL [K02397]
* CYG50_08475: FliC/FljB family flagellin [K02406]
* fliD (CYG50_08480): flagellar filament capping protein FliD [K02407]
* fliS (CYG50_08485): flagellar export chaperone FliS [K02422]
* CYG50_08490: flagellar protein FliT [K02423]
* motA (CYG50_08830): flagellar motor stator protein MotA [K02556]
* motB (CYG50_08825): flagellar motor protein MotB [K02557]
* flgM (CYG50_08740): anti-sigma-28 factor FlgM [K02398]
* CYG50_08745: flagellar biosynthesis protein FlgN [K02399]
* fliZ (CYG50_08905): flagella biosynthesis regulatory protein FliZ [K02425]
* rpoD (CYG50_20360): RNA polymerase sigma factor RpoD [K03086]
* flhD (CYG50_08840): flagellar transcriptional regulator FlhD [K02403]
* CYG50_12585: transcriptional regulator [K02403]
* CYG50_01395: regulator [K02402]
* flhC (CYG50_08835): flagellar transcriptional regulator FlhC [K02402]
* CYG50_12590: transcriptional regulator [K02402]
* rpoN (CYG50_19845): RNA polymerase factor sigma-54 [K03092]
* CYG50_08460: RNA polymerase sigma factor FliA [K02405]
